Efferocytosis - Streptomyces flavofungini
KEGG pathway sfp04148
Organism: Streptomyces flavofungini (Prokaryotes > Bacteria > Actinomycetota > Streptomyces)
Genes are placed on KEGG's reference pathway by orthology. The organism may not use every step.
Class: Cellular Processes > Transport and catabolism

Genes
QUY26_06860: arginase family protein [K01476; EC 3.5.3.1]
QUY26_01250: type III PLP-dependent enzyme [K01581; EC 4.1.1.17]
